Quorum sensing - Candidatus Vallotiella hemipterorum
KEGG pathway vtr02024
Organism: Candidatus Vallotiella hemipterorum (Prokaryotes > Bacteria > Betaproteobacteria > Vallotiella)
The steps and any description are KEGG's general ones. This genome's genes are matched to them by orthology.
Class: Cellular Processes > Cellular community - prokaryotes

## Genes
  hfq (MYVALT_F_03710): RNA-binding protein Hfq [K03666]
  zur (MYVALT_H_00350): Zinc uptake regulation protein [K09823]
  ribD (MYVALT_G_02230): Riboflavin biosynthesis protein RibD [K11752; EC 3.5.4.26, 1.1.1.193]
  yidC (MYVALT_G_00380): Membrane protein insertase YidC [K03217]
  secE (MYVALT_D_00010): Protein translocase subunit SecE [K03073]
  secG (MYVALT_F_01780): Protein-export membrane protein SecG [K03075]
  secY (MYVALT_E_00240): Protein translocase subunit SecY [K03076]
  MYVALT_F_00600: Preprotein translocase subunit YajC [K03210]
  secA (MYVALT_F_00160): Protein translocase subunit SecA [K03070; EC 7.4.2.8]
  ftsY (MYVALT_G_01050): Signal recognition particle receptor FtsY [K03110]
  secB (MYVALT_G_00980): Protein-export protein SecB [K03071]
  ffh (MYVALT_F_00280): Signal recognition particle protein [K03106; EC 3.6.5.4]
